Pregnenolone biosynthesis

Organism: Gallus gallus
Source: Reactome R-GGA-196108; GO: C21-steroid hormone biosynthetic process (GO:0006700)

Inferred computationally, by protein orthology, from the curated human pathway; names of forms and residue numbers follow that pathway's proteins.

Part of: Metabolism of steroid hormones

Evidence (PubMed): 15583024, 11181954

Steps, following the curated links (steps without a link are placed after those that make their inputs):

1. cholesterol(in) = cholesterol(out)
Reaction: STARD3:STARD3NL, STARD4,6:CHOL [cytosol] => STARD3:STARD3NL, STARD4,6 [cytosol] + CHOL [mitochondrial inner membrane]
Catalyst: STAR [mitochondrial intermembrane space], molecular carrier activity
Where:
  STARD3:STARD3NL, STARD4,6:CHOL = complex of CHOL, STARD3:STARD3NL, STARD4,6
  CHOL = cholesterol
  STARD3:STARD3NL, STARD4,6 = any of STARD3:STARD3NL, STARD4
  STARD3:STARD3NL = complex of STARD3NL, STARD3
Evidence (PubMed): 8948562, 12011452, 16973755, 16709157, 25542846, 11181954
Leads to: step 3

2. TSPO:BZRAP1 transports CHOL from outer mitochondrial membrane to inner mitochondrial membrane
Reaction: CHOL [mitochondrial outer membrane] => CHOL [mitochondrial inner membrane]
Catalyst: TSPO:BZRAP1 [mitochondrial outer membrane], cholesterol transfer activity (active unit: TSPO)
Where:
  TSPO:BZRAP1 = complex of TSPOAP1, TSPO
Evidence (PubMed): 8307574, 2981667, 9915832, 3001071, 25818881
Leads to: step 3

3. Oxidation of cholesterol
Reaction: NADPH [mitochondrial matrix] + H+ [mitochondrial matrix] + O2 [mitochondrial matrix] + CHOL [mitochondrial inner membrane] => 22b-HCHOL [mitochondrial inner membrane] + H2O [mitochondrial matrix] + NADP+ [mitochondrial matrix]
Catalyst: CYP11A1:FDXR:FDX1,FDX1L (red.) [mitochondrial matrix], cholesterol monooxygenase (side-chain-cleaving) activity (active unit: CYP11A1) (EC 1.14.15.6)
Where:
  22b-HCHOL = (22S)-22-hydroxycholesterol
  CYP11A1:FDXR:FDX1,FDX1L (red.) = complex of FDXR, Reduced Ferredoxin, CYP11A1
  Reduced Ferredoxin = any of FDX1 (red.), FDX2 (reduced)
  FDX1 (red.) = complex of (2Fe-2S)(1+), FDX1
  (2Fe-2S)(1+) = di-mu-sulfido-diiron(1+)
  FDX2 (reduced) = complex of (2Fe-2S)(1+), LOC107050964
Evidence (PubMed): 9578606, 3024157
Leads to: step 4

4. Oxidation of 22beta-hydroxycholesterol to 20alpha,22beta-hydroxycholesterol
Reaction: 22b-HCHOL [mitochondrial inner membrane] + NADPH [mitochondrial matrix] + H+ [mitochondrial matrix] + O2 [mitochondrial matrix] => 20a,22b-DHCHOL [mitochondrial inner membrane] + H2O [mitochondrial matrix] + NADP+ [mitochondrial matrix]
Catalyst: CYP11A1:FDXR:FDX1,FDX1L (red.) [mitochondrial matrix], cholesterol monooxygenase (side-chain-cleaving) activity (active unit: CYP11A1) (EC 1.14.15.6)
Where:
  20a,22b-DHCHOL = (20R,22R)-20,22-dihydroxycholesterol
Evidence (PubMed): 9578606, 3024157
Leads to: step 5

5. CYP11A1 cleaves 20a,22b-DHCHOL
Reaction: 2 CYP11A1:FDXR:FDX1,FDX1L (red.) [mitochondrial matrix] + 20a,22b-DHCHOL [mitochondrial inner membrane] + 2 NADPH [mitochondrial matrix] + 2 H+ [mitochondrial matrix] + O2 [mitochondrial matrix] => 2 CYP11A1:FDXR:FDX1,FDX1L (ox.) [mitochondrial matrix] + ISCAL [mitochondrial matrix] + 2 H2O [mitochondrial matrix] + PREG [mitochondrial matrix] + 2 NADP+ [mitochondrial matrix]
Catalyst: CYP11A1:FDXR:FDX1,FDX1L (red.) [mitochondrial matrix], cholesterol monooxygenase (side-chain-cleaving) activity (active unit: CYP11A1) (EC 1.14.15.6)
Where:
  CYP11A1:FDXR:FDX1,FDX1L (ox.) = complex of FDXR, CYP11A1, Oxidized Ferredoxin
  Oxidized Ferredoxin = any of FDX1 (ox.), FDX2 (oxidized)
  FDX1 (ox.) = complex of FDX1, (2Fe-2S)2+
  (2Fe-2S)2+ = di-mu-sulfido-diiron(2+)
  FDX2 (oxidized) = complex of LOC107050964, (2Fe-2S)2+
  ISCAL = 4-methylpentanal
  PREG = pregnenolone
Evidence (PubMed): 9578606, 3024157, 21636783

6. Reduction of isocaproaldehyde to 4-methylpentan-1-ol
Reaction: NADPH + H+ + ISCAL => MePeOH + NADP+
Compartment: cytosol
Catalyst: AKR1B1(2-316), aldose reductase (NADPH) activity (EC 1.1.1.21)
Where:
  MePeOH = 4-methylpentan-1-ol
Evidence (PubMed): 15181092, 8645003

Genes (11): AKR1B1, CYP11A1, FDX1, FDXR, LOC107050964, STAR, STARD3, STARD3NL, STARD4, TSPO, TSPOAP1